KBase model GCF_000022305.1: genome-scale metabolic model of [Acidovorax] ebreus TPSY

The model has 1199 reactions, 1110 metabolites and 850 genes. Metabolites by compartment: cytosol 1022, extracellular space 88.
The model file names no subsystems; reactions are grouped by the subsystem or pathway that their identifiers have in BiGG, VMH, KEGG or MetaCyc, so a group may be only a fragment of its pathway.

Subsystems (reactions, genes):
- Reactions with no subsystem: 233, 201
- Glycerophospholipid metabolism: 103, 14
- Exchange and demand reactions: 89, 0
- Transport: 53, 46
- Purine metabolism: 52, 43
- Pyrimidine metabolism: 36, 38
- Transport, Inner Membrane: 30, 63
- Porphyrin and chlorophyll metabolism: 29, 21
- Fatty acid biosynthesis: 29, 24
- Glycine, serine and threonine metabolism: 23, 33
- Arginine and proline metabolism: 22, 17
- Glycolysis / Gluconeogenesis: 19, 27
- Fatty acid elongation: 18, 26
- Phenylalanine, tyrosine and tryptophan biosynthesis: 18, 17
- Lipopolysaccharide biosynthesis: 18, 13
- Glyoxylate and dicarboxylate metabolism: 17, 18
- Cysteine and methionine metabolism: 16, 21
- Valine, leucine and isoleucine degradation: 15, 38
- Ubiquinone and other terpenoid-quinone biosynthesis: 15, 12
- Folate biosynthesis: 13, 8
- Alanine, aspartate and glutamate metabolism: 13, 19
- Nicotinate and nicotinamide metabolism: 13, 13
- Histidine metabolism: 12, 14
- Terpenoid backbone biosynthesis: 12, 7
- Citrate cycle (TCA cycle): 11, 12
- Pantothenate and CoA biosynthesis: 11, 10
- Pentose phosphate pathway: 11, 11
- Oxidative Phosphorylation: 10, 25
- Propanoate metabolism: 10, 9
- Lysine biosynthesis: 10, 7
- Lipopolysaccharide Biosynthesis / Recycling: 10, 0
- Riboflavin metabolism: 9, 6
- Valine, leucine and isoleucine biosynthesis: 9, 9
- Pyruvate metabolism: 9, 14
- Inorganic Ion Transport and Metabolism: 8, 19
- Vitamin B6 metabolism: 8, 6
- Amino sugar and nucleotide sugar metabolism: 8, 7
- Peptidoglycan biosynthesis: 7, 4
- One carbon pool by folate: 7, 5
- Fatty Acid Degradation: 7, 29
- beta-Alanine metabolism: 6, 20
- Thiamine metabolism: 6, 6
- Glutathione metabolism: 5, 9
- Streptomycin biosynthesis: 5, 6
- Lysine degradation: 5, 8
- Nitrogen metabolism: 5, 9
- Phenylalanine metabolism: 5, 10
- Cofactor and Prosthetic Group Biosynthesis: 4, 6
- Benzoate degradation: 4, 4
- Fructose and mannose metabolism: 4, 5
- Transport, extracellular: 4, 4
- Alternate Carbon Metabolism: 4, 5
- Carotenoid biosynthesis: 3, 2
- Methane metabolism: 3, 3
- Tryptophan metabolism: 3, 3
- Butanoate metabolism: 3, 15
- Carbon fixation in photosynthetic organisms: 3, 3
- Sulfur metabolism: 3, 3
- Ascorbate and aldarate metabolism: 3, 2
- D-Glutamine and D-glutamate metabolism: 3, 3
- Synthesis and degradation of ketone bodies: 3, 7
- Glycerolipid metabolism: 3, 7
- Cysteine Metabolism: 2, 3
- Taurine and hypotaurine metabolism: 2, 2
- Transport, Vacuolar: 2, 2
- Inositol phosphate metabolism: 2, 1
- catechol degradation to beta-ketoadipate: 2, 2
- Pentose and glucuronate interconversions: 2, 2
- Galactose metabolism: 2, 2
- superpathway of chorismate metabolism: 2, 1
- Citric Acid Cycle: 2, 4
- adenosylcobalamin biosynthesis II (aerobic): 2, 2
- D-Alanine metabolism: 2, 1
- aerobic respiration I (cytochrome c): 2, 5
- long-chain fatty acid activation: 2, 10
- Valine, leucine, and isoleucine metabolism: 2, 7
- Lipid A-core biosynthesis (E. coli K-12): 2, 0
- Biosynthesis of siderophore group nonribosomal peptides: 1, 1
- superpathway of (Kdo)2-lipid A biosynthesis: 1, 1
- (aminomethyl)phosphonate degradation: 1, 1
- Purine and Pyrimidine Biosynthesis: 1, 1
- Cyanoamino acid metabolism: 1, 2
- Teichoic acid biosynthesis: 1, 1
- superpathway of phospholipid biosynthesis I (bacteria): 1, 2
- Peptidoglycan Metabolism: 1, 1
- Lipoic acid metabolism: 1, 1
- superoxide radicals degradation: 1, 2
- Starch and sucrose metabolism: 1, 1
- Oxidoreduction of electron transfer metabolites: 1, 14
- rubber biosynthesis: 1, 1
- Alanine and Aspartate Metabolism: 1, 3
- Lipids: 1, 1
- ATP biosynthesis: 1, 6
- ophiobolin F biosynthesis: 1, 1
- enterobacterial common antigen biosynthesis: 1, 1
- Quinone Biosynthesis: 1, 1
- Selenocompound metabolism: 1, 1
- pyruvate fermentation to hexanol (engineered): 1, 1
- L-valine degradation I: 1, 2
- Carbon fixation pathways in prokaryotes: 1, 4
- superpathway of cytosolic glycolysis (plants), pyruvate dehydrogenase and TCA cycle: 1, 4
- Channel-type facilitator: 1, 2
- Carbohydrates and related molecules: 1, 2
- trehalose biosynthesis I: 1, 1
- Nucleotide Metabolism: 1, 1
- arsenic detoxification (mammals): 1, 1
- superpathway of histidine, purine, and pyrimidine biosynthesis: 1, 1
- Transport, Outer Membrane Porin: 1, 3
- Respiration: 1, 1
- sedoheptulose bisphosphate bypass: 1, 1
- Alternate Carbon: 1, 1
- pentose phosphate pathway (oxidative branch) I: 1, 1
- beta-alanine biosynthesis II: 1, 1
- Fatty acid activation: 1, 10
- Fatty acid synthesis: 1, 0
- L-lysine biosynthesis I: 1, 0

Biomass reaction GramNegativeBiomass auto biomass: 35.5403 H2O + 40.1102 ATP + 0.00309647 NAD + 0.00309647 NADP + 0.00309647 CoA + 0.00309647 FAD + 0.00309647 Pyridoxal phosphate + 0.00309647 S-Adenosyl-L-methionine + 0.219088 L-Glutamate + 0.00309647 Heme + 0.00309647 Mn2+ + 0.50987 Glycine + 0.00309647 Zn2+ + 0.427934 L-Alanine + 0.135407 GTP + 0.285438 L-Lysine + 0.200831 L-Aspartate + 0.00309647 GSH + 0.00309647 Sulfate + 0.246697 L-Arginine + 0.0841036 CTP + 0.219088 L-Glutamine + 0.179456 L-Serine + 0.00309647 TPP + 0.00309647 Cu2+ + 0.127801 L-Methionine + 0.0908319 UTP + 0.00309647 Ca2+ + 0.0472019 L-Tryptophan + 0.154519 L-Phenylalanine + 0.120677 L-Tyrosine + 0.0761465 L-Cysteine + 0.00309647 Tetrahydrofolate + 0.00309647 Cl- + 0.375389 L-Leucine + 0.0106359 dATP + 0.00309647 Putrescine + 0.0792636 L-Histidine + 0.184355 L-Proline + 0.200831 L-Asparagine + 0.00309647 Co2+ + 0.352233 L-Valine + 0.211073 L-Threonine + 0.00309647 Calomide + 0.00309647 10-Formyltetrahydrofolate + 0.00309647 K+ + 0.00309647 Riboflavin + 0.0213999 dGTP + 0.00309647 Mg + 0.00309647 Spermidine + 0.241799 L-Isoleucine + 0.00309647 5-Methyltetrahydrofolate + 0.0213999 dCTP + 0.0106359 TTP + 0.00309647 Siroheme + 0.0250106 Bactoprenyl diphosphate + 0.00309647 Fe2+ + 0.00309647 fe3 + 0.00309647 ACP + 0.00309647 2-Demethylmenaquinone 8 + 0.0250106 core oligosaccharide lipid A + 0.00309647 Menaquinone 8 + 0.010648 phosphatidylethanolamine dioctadecanoyl + 0.010648 Phosphatidylglycerol dioctadecanoyl + 0.00309647 Ubiquinone-8 + 0.0250106 Peptidoglycan polymer (n subunits) + 0.010648 Diisoheptadecanoylphosphatidylethanolamine + 0.010648 Dianteisoheptadecanoylphosphatidylethanolamine + 0.010648 Diisoheptadecanoylphosphatidylglycerol + 0.010648 Dianteisoheptadecanoylphosphatidylglycerol + 0.010648 Stearoylcardiolipin (B. subtilis) + 0.010648 Isoheptadecanoylcardiolipin (B. subtilis) + 0.010648 Anteisoheptadecanoylcardiolipin (B. subtilis) + Protein biosynthesis + DNA replication + RNA transcription => 40 ADP + 39.9969 Phosphate + 0.48459 PPi + 40 H+ + 0.00309647 Dimethylbenzimidazole + 0.00309647 Cobinamide + Biomass + 0.00309647 apo-ACP + 0.0250106 Peptidoglycan polymer (n-1 subunits)